One subsystem of EMBL GEMs Mycobacterium wolinskyi ATCC 700010, a genome-scale metabolic model of Mycobacterium wolinskyi ATCC 700010: 24 reactions and 47 genes.
The model file names no subsystems; reactions are grouped by the subsystem or pathway that their identifiers have in BiGG, VMH, KEGG or MetaCyc, so a group may be only a fragment of its pathway.

reaction | equation | compartment | EC | gene rule | PMID
Cytochrome oxidase bd (ubiquinol-8: 2 protons) | 2 H+ [cytosol] + 0.5 O2 [cytosol] + Ubiquinol-8 [cytosol] → H2O [cytosol] + Ubiquinone-8 [cytosol] + 2 H+ [extracellular space] | several | - | WP_067845530.1 and WP_085143518.1 and WP_085143533.1 and WP_085143534.1 | -
Cytochrome oxidase bd (ubiquinol-8: 2 protons) (periplasm) | 2 H+ [cytosol] + 0.5 O2 [cytosol] + Ubiquinol-8 [cytosol] → H2O [cytosol] + Ubiquinone-8 [cytosol] + 2 H+ [periplasm] | several | - | WP_085143473.1 and WP_085143474.1 | -
Formate dehydrogenase (quinone-8: 2 protons) | Formate [cytosol] + 3 H+ [cytosol] + Ubiquinone-8 [cytosol] → CO2 [cytosol] + Ubiquinol-8 [cytosol] + 2 H+ [extracellular space] | several | 1.2.2.1 | WP_085145310.1 | -
Glucose dehydrogenase (ubiquinone-8 as acceptor) (periplasm) | Ubiquinone-8 [cytosol] + D-Glucose [periplasm] + H2O [periplasm] → Ubiquinol-8 [cytosol] + D-Gluconate [periplasm] + H+ [periplasm] | several | - | WP_085145497.1 or WP_085146434.1 | -
L-Lactate dehydrogenase (ubiquinone) | L-Lactate + Ubiquinone-8 → Pyruvate + Ubiquinol-8 | cytosol | 1.1.2.3 | WP_085145352.1 or (WP_085146313.1 and WP_085146314.1 and WP_085146388.1) | -
Pyruvate oxidase | H2O + Pyruvate + Ubiquinone-8 → Acetate + CO2 + Ubiquinol-8 | cytosol | - | WP_085145178.1 | -
NADH dehydrogenase (ubiquinone-8 ) | H+ + NADH + Ubiquinone-8 → NAD+ + Ubiquinol-8 | cytosol | - | WP_067851859.1 or WP_085150382.1 | -
NADH dehydrogenase (demethylmenaquinone-8 & 0 protons) | 2-Demethylmenaquinone 8 + H+ + NADH → 2-Demethylmenaquinol 8 + NAD+ | cytosol | - | WP_067851859.1 or WP_085150382.1 | -
NADPH Quinone Reductase (Ubiquinone-8) | H+ + NADPH + Ubiquinone-8 → NADP+ + Ubiquinol-8 | cytosol | - | WP_085145666.1 or WP_085149726.1 | -
NAD transhydrogenase | NAD+ + NADPH → NADH + NADP+ | cytosol | 1.6.1.3 | WP_067851144.1 or (WP_067849703.1 and WP_085150110.1) | -
Nitrate reductase (Ubiquinol-8) | 2 H+ [cytosol] + Nitrate [cytosol] + Ubiquinol-8 [cytosol] → H2O [cytosol] + Nitrite [cytosol] + Ubiquinone-8 [cytosol] + 2 H+ [extracellular space] | several | - | WP_067850718.1 and WP_085145793.1 and WP_085145794.1 and WP_085145795.1 | -
Nitrite Reductase (NADH) | 5 H+ + 3 NADH + Nitrite → 2 H2O + 3 NAD+ + Ammonium | cytosol | 1.7.1.4 | (WP_067858912.1 and WP_085149322.1) or (WP_067852010.1 and WP_085146053.1 and WP_085146054.1) | -
QRr | H+ + NADPH + Ubiquinone → NADP+ + Ubiquinol | cytosol | - | WP_085144509.1 | -
NAD(P) transhydrogenase | NADH [cytosol] + NADP+ [cytosol] + 2 H+ [extracellular space] → 2 H+ [cytosol] + NAD+ [cytosol] + NADPH [cytosol] | several | 1.6.1.1 | WP_067849703.1 and WP_085150110.1 | -
NAD(P) transhydrogenase (periplasm) | NADH [cytosol] + NADP+ [cytosol] + 2 H+ [periplasm] → 2 H+ [cytosol] + NAD+ [cytosol] + NADPH [cytosol] | several | 1.6.1.1 | WP_067849703.1 and WP_085150110.1 | -
Thioredoxin reductase (NADPH) | H+ + NADPH + Oxidized thioredoxin → NADP+ + Reduced thioredoxin | cytosol | 1.8.1.9 | WP_085143522.1 or WP_085143589.1 or WP_085144264.1 or WP_085145647.1 or WP_085146604.1 or WP_085149910.1 | -
Crotonobetainyl-CoA: carnitine CoA transferase | L-Carnitine + Crotonobetainyl-CoA ⇌ L-Carnitinyl-CoA + Crotonobetaine | cytosol | 2.8.3.21 | WP_085143807.1 | -
Carnityl-CoA dehydratse | L-Carnitinyl-CoA ⇌ Crotonobetainyl-CoA + H2O | cytosol | 4.2.1.149 | WP_085143913.1 | -
CYO1a | 2 H+ [cytosol] + 2 Ferricytochrome c [cytosol] + Ubiquinol [cytosol] → 2 H+ [extracellular space] + 2 Ferrocytochrome c C42H53FeN8O6S2 [cytosol] + Ubiquinone [cytosol] | several | - | WP_067855401.1 and WP_067855404.1 and WP_067855577.1 | -
CYO1b | 0.5 O2 + 2 Ferrocytochrome c C42H53FeN8O6S2 → H2O + 2 Ferricytochrome c | cytosol | - | WP_067845249.1 and WP_067857392.1 and WP_085149221.1 and WP_085149234.1 | -
L-Lactate dehydrogenase (menaquinone) | L-Lactate + Menaquinone 8 → Menaquinol 8 + Pyruvate | cytosol | 1.1.2.3 | WP_085145352.1 or (WP_085146313.1 and WP_085146314.1 and WP_085146388.1) | -
Nitrate reductase (Menaquinol-8) | 2 H+ [cytosol] + Menaquinol 8 [cytosol] + Nitrate [cytosol] → H2O [cytosol] + Menaquinone 8 [cytosol] + Nitrite [cytosol] + 2 H+ [extracellular space] | several | - | WP_067850718.1 and WP_085145793.1 and WP_085145794.1 and WP_085145795.1 | -
NADH dehydrogenase (menaquinone-8 & 0 protons) | H+ + Menaquinone 8 + NADH → Menaquinol 8 + NAD+ | cytosol | - | WP_067851859.1 or WP_085145256.1 or WP_085150382.1 | -
NADPH Quinone Reductase (Menaquinone-8) | H+ + Menaquinone 8 + NADPH → Menaquinol 8 + NADP+ | cytosol | - | WP_085145256.1 | -

Subsystem: Oxidative Phosphorylation